EMBL GEMs Sediminibacillus albus CGMCC 1 6502: Amino acids and related molecules
Organism: Sediminibacillus albus CGMCC 1 6502
19 reactions and 17 genes.
The model file names no subsystems; reactions are grouped by the subsystem or pathway that their identifiers have in BiGG, VMH, KEGG or MetaCyc, so a group may be only a fragment of its pathway.

1. Tetrahydrodipicolinate acetyltransferase, EC 2.3.1.-, 2.3.1.89
   Acetyl-CoA + H2O + 2,3,4,5-Tetrahydrodipicolinate → Coenzyme A + N Acetyl L 2 amino 6 oxopimelate  (cytosol)
   Genes: WP_093211064.1

2. Acetyl L L diaminopimelate aminotransferase
   L-Glutamate + N Acetyl L 2 amino 6 oxopimelate → 2-Oxoglutarate + N6 Acetyl LL 2 6 diaminopimelate  (cytosol)
   Genes: WP_093211084.1

3. N6 acetyl LL 2 6 diaminoheptanedioate amidohydrolase
   H2O + N6 Acetyl LL 2 6 diaminopimelate ⇌ LL-2,6-Diaminoheptanedioate + Acetate  (cytosol)
   Genes: WP_093211062.1

4. Ornithine transaminase, EC 2.6.1.13
   2-Oxoglutarate + L Ornithine → L-Glutamate + L-Glutamate 5-semialdehyde  (cytosol)
   Genes: WP_093212058.1

5. Histidinol phosphate transaminase, EC 2.6.1.9
   L-Glutamate + 3-(Imidazol-4-yl)-2-oxopropyl phosphate → 2-Oxoglutarate + H+ + L-Histidinol phosphate  (cytosol)
   Genes: WP_093210369.1 or WP_093210490.1

6. Ornithine transacetylase, EC 2.3.1.35
   N2-Acetyl-L-ornithine + L-Glutamate ⇌ N-Acetyl-L-glutamate + L Ornithine  (cytosol)
   Genes: WP_093214171.1

7. Ornithine carbamoyltransferase, EC 2.1.3.3
   Carbamoyl phosphate + L Ornithine ⇌ L-Citrulline + H+ + Phosphate  (cytosol)
   Genes: WP_093215104.1

8. Arginase, EC 3.5.3.1
   L-Arginine + H2O → Urea + L Ornithine  (cytosol)
   Genes: WP_093214727.1

9. D alanyl aminopeptidase, EC 3.4.13.22
   D-Alanyl-D-alanine + H2O → 2 D-Alanine  (extracellular space)
   Genes: WP_093213671.1

10. Dihydroxy acid dehydratase  2 3 dihydroxy 3 methylpentanoate
   (R)-2,3-Dihydroxy-3-methylpentanoate → H2O + R 2 Oxo 3 methylpentanoate  (cytosol)

11. Isoleucine dehydrogenase, EC 1.4.1.20, 1.4.1.9
   H2O + L-Isoleucine + Nicotinamide adenine dinucleotide ⇌ H+ + Nicotinamide adenine dinucleotide - reduced + Ammonium + R 2 Oxo 3 methylpentanoate  (cytosol)
   Genes: WP_093210244.1

12. Imidazole glycerol 3 phosphate synthase, EC 2.4.2.-, 4.1.3.-, 4.3.2.
   L-Glutamine + 5-[(5-phospho-1-deoxyribulos-1-ylamino)methylideneamino]-1-(5-phosphoribosyl)imidazole-4-carboxamide → 5-Amino-1-(5-Phospho-D-ribosyl)imidazole-4-carboxamide + D-erythro-1-(Imidazol-4-yl)glycerol 3-phosphate + L-Glutamate + 2 H+  (cytosol)
   Genes: WP_093210488.1

13. Imidazoleglycerol phosphate dehydratase, EC 4.2.1.19
   D-erythro-1-(Imidazol-4-yl)glycerol 3-phosphate + H+ → H2O + 3-(Imidazol-4-yl)-2-oxopropyl phosphate  (cytosol)
   Genes: WP_093210491.1

14. Methylmalonate semialdehyde dehydrogenase  acylating
   Coenzyme A + Nicotinamide adenine dinucleotide + S Methylmalonate semialdehyde → CO2 + Nicotinamide adenine dinucleotide - reduced + Propanoyl-CoA  (cytosol)

15. Phosphoribosyl AMP cyclohydrolase, EC 3.5.4.19
   H+ + H2O + 1-(5-Phosphoribosyl)-AMP → 1-(5-Phosphoribosyl)-5-[(5-phosphoribosylamino)methylideneamino]imidazole-4-carboxamide  (cytosol)
   Genes: WP_093210487.1

16. O succinylhomoserine lyase  methanethiol, EC 4.2.99.9
   O-Succinyl-L-homoserine + Methanethiol → H+ + L-Methionine + Succinate  (cytosol)
   Genes: WP_093212833.1

17. L methionine S oxide reductase  H2O2
   Hydrogen peroxide + L-Methionine → H2O + L Methionine S oxide  (cytosol)
   Genes: WP_093210431.1

18. L methionine S oxide reductase  trdrd, EC 1.8.4.13, 1.8.4.14
   Reduced thioredoxin + L Methionine S oxide → H2O + L-Methionine + Oxidized thioredoxin  (cytosol)
   Genes: WP_093210431.1

19. Tryptophanase  L cysteine, EC 4.4.1.1, 4.4.1.28, 4.4.1.8
   L-Cysteine + H2O → H+ + Hydrogen sulfide + Ammonium + Pyruvate  (cytosol)
   Genes: WP_093216649.1